FAD biosynthesis in Pisciglobus halotolerans

Class: Cofactor biosynthesis. Proteins placed by automatic annotation (unreviewed entries).

Sub-pathway: FAD from FMN
Step 1 of 1: FAD synthase (EC 2.7.7.2); riboflavin kinase (EC 2.7.1.26). Genes: SAMN04489868_11135 (A0A1I3C0U2)
  FMN + ATP + H(+) = FAD + diphosphate [RHEA:17237]
  riboflavin + ATP = FMN + ADP + H(+) [RHEA:14357]
